# Monobactam biosynthesis - Sphingorhabdus lacus
KEGG pathway slaa00261
Organism: Sphingorhabdus lacus (Prokaryotes > Bacteria > Alphaproteobacteria > Sphingorhabdus)
Derived from the reference map by orthology, which does not show that the pathway is active here.
Only part of this genome's gene assignments is listed here.
Class: Metabolism > Biosynthesis of other secondary metabolites

Reactions:
- L-Aspartate => 4-Phospho-L-aspartate. ATP + L-Aspartate <=> ADP + 4-Phospho-L-aspartate (R00480, EC 2.7.2.4). Catalysed by aspartate kinase: EUU25_01085.
- Sulfate => Adenylyl sulfate. ATP + Sulfate <=> Diphosphate + Adenylyl sulfate (R00529, EC 2.7.7.4). Catalysed by bifunctional enzyme CysN/CysC: cysN (EUU25_13600); sulfate adenylyltransferase subunit 2: cysD (EUU25_13605).
- Pyruvate + L-Aspartate 4-semialdehyde => (2S,4S)-4-Hydroxy-2,3,4,5-tetrahydrodipicolinate. L-Aspartate 4-semialdehyde + Pyruvate <=> (2S,4S)-4-Hydroxy-2,3,4,5-tetrahydrodipicolinate + H2O (R10147, EC 4.3.3.7). Catalysed by 4-hydroxy-tetrahydrodipicolinate synthase: EUU25_00470, EUU25_05745.
- (2S,4S)-4-Hydroxy-2,3,4,5-tetrahydrodipicolinate => 2,3,4,5-Tetrahydrodipicolinate. 2,3,4,5-Tetrahydrodipicolinate + NAD+ + H2O <=> (2S,4S)-4-Hydroxy-2,3,4,5-tetrahydrodipicolinate + NADH + H+ (R04198, EC 1.17.1.8). Catalysed by 4-hydroxy-tetrahydrodipicolinate reductase: EUU25_01255.
- (2S,4S)-4-Hydroxy-2,3,4,5-tetrahydrodipicolinate => 2,3,4,5-Tetrahydrodipicolinate. 2,3,4,5-Tetrahydrodipicolinate + NADP+ + H2O <=> (2S,4S)-4-Hydroxy-2,3,4,5-tetrahydrodipicolinate + NADPH + H+ (R04199, EC 1.17.1.8). Catalysed by 4-hydroxy-tetrahydrodipicolinate reductase: EUU25_01255.

Other genes on the map:
- EUU25_05215: aspartate-semialdehyde dehydrogenase [K00133; EC 1.2.1.11]
